Enzyme classification > EC_5 isomerases > EC_5.3 intramolecular oxidoreductase
Oryza sativa ssp. indica, MapMan bin assignment (PLAZA 5.0)

Identifier: 50.5.3
Parent bin: Enzyme classification > EC_5 isomerases

Genes assigned to this bin (2):
- OsR498G0714925800.01
- OsR498G0408610800.01
